Phenylalanine metabolism - Candida dubliniensis
KEGG pathway cdu00360
Organism: Candida dubliniensis (Eukaryotes > Fungi > Ascomycetes > Pichiomycetes)
Genes are placed on KEGG's reference pathway by orthology. The organism may not use every step.
Class: Metabolism > Amino acid metabolism

Reactions:
- Phenylacetic acid => 2-Hydroxyphenylacetate. Phenylacetic acid + [Reduced NADPH---hemoprotein reductase] + Oxygen <=> 2-Hydroxyphenylacetate + [Oxidized NADPH---hemoprotein reductase] + H2O (R05487, EC 1.14.14.54). Catalysed by phenylacetate 2-hydroxylase: CD36_44030.
- Phenylpyruvate <=> L-Phenylalanine. L-Phenylalanine + 2-Oxoglutarate <=> Phenylpyruvate + L-Glutamate (R00694, EC 2.6.1.1, 2.6.1.5, 2.6.1.57, 2.6.1.9). Catalysed by histidinol-phosphate aminotransferase: HIS5 (CD36_40700); aromatic amino acid aminotransferase I / 2-aminoadipate transaminase: CD36_15310; aromatic amino acid aminotransferase II: CD36_45160; aspartate aminotransferase, cytoplasmic: CD36_33240, CD36_41200; aspartate aminotransferase, mitochondrial: CD36_19740.
- Phenylpyruvate => 2-Hydroxyphenylacetate. Phenylpyruvate + Oxygen <=> 2-Hydroxyphenylacetate + CO2 (R01372, EC 1.13.11.27). Catalysed by 4-hydroxyphenylpyruvate dioxygenase: CD36_20740.
- Phenylpyruvate => Phenylacetaldehyde. Phenylpyruvate <=> Phenylacetaldehyde + CO2 (R01377, EC 4.1.1.-). Catalysed by phenylpyruvate decarboxylase: CD36_32400.
- 2-Phenylacetamide => Phenylacetic acid. 2-Phenylacetamide + H2O <=> Phenylacetic acid + Ammonia (R02540, EC 3.5.1.4). Catalysed by amidase: CD36_62950, CD36_72580, CD36_71510.
- L-Phenylalanine <=> Phenylpyruvate. L-Phenylalanine + Pyruvate <=> Phenylpyruvate + L-Alanine (R00692, EC 2.6.1.58). Catalysed by aromatic amino acid aminotransferase II: CD36_45160.
- Phenethylamine <=> Phenylacetaldehyde. Phenethylamine + Oxygen + H2O <=> Phenylacetaldehyde + Ammonia + Hydrogen peroxide (R02613, EC 1.4.3.21). Catalysed by primary-amine oxidase: CD36_17890, CD36_21000.
